Menaquinone biosynthesis in Lactobacillus ultunensis DSM 16047

Class: Quinol/quinone metabolism. Proteins placed by automatic annotation (unreviewed entries).

Other members. Genes: HMPREF0548_2088 (C2EQZ2)
